Organism: Tangfeifania diversioriginum. Proteins placed by automatic annotation (unreviewed entries).

Other members. Genes: SAMN05444280_13126 (A0A1M6M9W8)

Pathway: L-arabinan degradation (glycan metabolism) in Tangfeifania diversioriginum.
